Riboflavin biosynthesis in Campylobacter showae RM3277

Class: Cofactor biosynthesis. Proteins placed by automatic annotation (unreviewed entries).

Sub-pathway: 2-hydroxy-3-oxobutyl phosphate from D-ribulose 5-phosphate
Step 1 of 1: 3,4-dihydroxy-2-butanone-4-phosphate synthase (EC 4.1.99.12). Genes: ribB (CAMSH0001_0666, C6RGL0)
  D-ribulose 5-phosphate = (2S)-2-hydroxy-3-oxobutyl phosphate + formate + H(+) [RHEA:18457]

Sub-pathway: 5-amino-6-(D-ribitylamino)uracil from GTP
Step 1 of 4: GTP cyclohydrolase II (EC 3.5.4.25). Genes: ribA (CAMSH0001_0978, C6REP5)
  GTP + 4 H2O = 2,5-diamino-6-hydroxy-4-(5-phosphoribosylamino)-pyrimidine + formate + 2 phosphate + 3 H(+) [RHEA:23704]

Sub-pathway: riboflavin from 2-hydroxy-3-oxobutyl phosphate and 5-amino-6-(D-ribitylamino)uracil
Step 1 of 2: 6,7-dimethyl-8-ribityllumazine synthase (EC 2.5.1.78). Genes: ribH (CAMSH0001_1328, C6RII1)
  (2S)-2-hydroxy-3-oxobutyl phosphate + 5-amino-6-(D-ribitylamino)uracil = 6,7-dimethyl-8-(1-D-ribityl)lumazine + phosphate + 2 H2O + H(+) [RHEA:26152]

Not placed at a step:
Other members. Genes: ribD (CAMSH0001_2098, C6REK6)
